Organism: Lactiplantibacillus plantarum WCFS1. Proteins placed by automatic annotation (unreviewed entries).

Sub-pathway: ppGpp from GTP
Step 1 of 2: GTP diphosphokinase (EC 2.7.6.5). Genes: relA (lp_1987, F9UPV0)
  GTP + ATP = guanosine 3'-diphosphate 5'-triphosphate + AMP [RHEA:22088]

Not placed at a step:
Other members. Genes: lp_2223 (F9UQE7), lp_0293 (F9UTP8)

Pathway: ppGpp biosynthesis (purine metabolism) in Lactiplantibacillus plantarum WCFS1.
